Glycogen biosynthesis in Halalkalibacter okhensis

Class: Glycan biosynthesis. Proteins placed by automatic annotation (unreviewed entries).

Member: glucose-1-phosphate adenylyltransferase (EC 2.7.7.27). Genes: glgC (LQ50_16715, A0A0B0IGI6)
  alpha-D-glucose 1-phosphate + ATP + H(+) = ADP-alpha-D-glucose + diphosphate [RHEA:12120]
